A KEGG organism pathway
Organism: Mucilaginibacter ginsenosidivorax (Prokaryotes > Bacteria > Bacteroidota > Mucilaginibacter)
Derived from the reference map by orthology, which does not show that the pathway is active here.

[Interactions and regulation (reference wiring, genes placed by orthology)]
* FSB76_10985 [cheA] activates FSB76_11015 [cheB]/FSB76_25440 [cheB] by phosphorylation.

[Genes]
* FSB76_11005: chemotaxis protein CheR [K00575; EC 2.1.1.80]
* FSB76_25445: protein-glutamate O-methyltransferase CheR [K00575; EC 2.1.1.80]
* FSB76_10985: chemotaxis protein CheA [K03407; EC 2.7.13.3]
* FSB76_11010: chemotaxis protein CheD [K03411; EC 3.5.1.44]
* FSB76_11015: chemotaxis response regulator protein-glutamate methylesterase [K03412; EC 3.1.1.61, 3.5.1.44]
* FSB76_25440: chemotaxis protein CheB [K03412; EC 3.1.1.61, 3.5.1.44]

This pathway is Bacterial chemotaxis - Mucilaginibacter ginsenosidivorax.
KEGG pathway mgk02030
Class: Cellular Processes > Cell motility
